Cell cycle organisation > organellar DNA replication > genome stability maintenance > recombinase (RecA)
Oryza sativa ssp. japonica, MapMan bin assignment (PLAZA 5.0)

Identifier: 13.5.8.1
Parent bin: Cell cycle organisation > organellar DNA replication > genome stability maintenance

Genes assigned to this bin (4):
LOC4325041, LOC4333537, LOC4350329, LOC9270244
